Photosynthesis > photophosphorylation > chlororespiration > NADH dehydrogenase-like (NDH) complex > subcomplex B > component PnsB2/NDF2
Lotus japonicus, MapMan bin assignment (PLAZA 5.0)

Identifier: 1.1.8.1.3.2
Parent bin: Photosynthesis > photophosphorylation > chlororespiration > NADH dehydrogenase-like (NDH) complex > subcomplex B

Genes assigned to this bin (1):
- Lj1g0023757
